Protein pupylation in Saccharothrix texasensis

Class: Protein modification. Proteins placed by automatic annotation (unreviewed entries).

Other members. Genes: pafA (EDD40_1462, A0A3N1H145)
